Organism: Pseudofrankia asymbiotica. Proteins placed by automatic annotation (unreviewed entries).

Sub-pathway: thiamine phosphate from 4-amino-2-methyl-5-diphosphomethylpyrimidine and 4-methyl-5-(2-phosphoethyl)-thiazole
Step 1 of 1: thiamine phosphate synthase (EC 2.5.1.3). Genes: thiE (BL253_19745, A0A1V2I8F1)
  2-(2-carboxy-4-methylthiazol-5-yl)ethyl phosphate + 4-amino-2-methyl-5-(diphosphooxymethyl)pyrimidine + 2 H(+) = thiamine phosphate + CO2 + diphosphate [RHEA:47848]
  4-methyl-5-(2-phosphooxyethyl)-thiazole + 4-amino-2-methyl-5-(diphosphooxymethyl)pyrimidine + H(+) = thiamine phosphate + diphosphate [RHEA:22328]
  2-[(2R,5Z)-2-carboxy-4-methylthiazol-5(2H)-ylidene]ethyl phosphate + 4-amino-2-methyl-5-(diphosphooxymethyl)pyrimidine + 2 H(+) = thiamine phosphate + CO2 + diphosphate [RHEA:47844]

Sub-pathway: thiamine diphosphate from thiamine phosphate
Step 1 of 1: thiamine-phosphate kinase (EC 2.7.4.16). Genes: thiL (BL253_00125, A0A1V2IMT3)
  thiamine phosphate + ATP = thiamine diphosphate + ADP [RHEA:15913]

Not placed at a step:
Member: thiazole synthase (EC 2.8.1.10). Genes: BL253_19715 (A0A1V2I896)
  [ThiS sulfur-carrier protein]-C-terminal-Gly-aminoethanethioate + 2-iminoacetate + 1-deoxy-D-xylulose 5-phosphate = [ThiS sulfur-carrier protein]-C-terminal Gly-Gly + 2-[(2R,5Z)-2-carboxy-4-methylthiazol-5(2H)-ylidene]ethyl phosphate + 2 H2O + H(+) [RHEA:26297]

Pathway: thiamine diphosphate biosynthesis (cofactor biosynthesis) in Pseudofrankia asymbiotica.
